# Glyoxylate and dicarboxylate metabolism - Streptomyces chromofuscus
KEGG pathway schf00630
Organism: Streptomyces chromofuscus (Prokaryotes > Bacteria > Actinomycetota > Streptomyces)
Derived from the reference map by orthology, which does not show that the pathway is active here.
Class: Metabolism > Carbohydrate metabolism

## Propanoyl-CoA metabolism, propanoyl-CoA => succinyl-CoA (module M00741, complete in this genome)
(1) Propanoyl-CoA => (S)-Methylmalonyl-CoA. ATP + Propanoyl-CoA + HCO3- <=> ADP + Orthophosphate + (S)-Methylmalonyl-CoA (R01859, EC 6.4.1.3). Catalysed by acetyl-CoA/propionyl-CoA/long-chain acyl-CoA carboxylase, biotin carboxylase, biotin carboxyl carrier protein: IPT68_15450, IPT68_22710; propionyl-CoA/long-chain acyl-CoA carboxylase carboxyl transferase subunit: IPT68_22740; acyl-CoA carboxylase epsilon subunit: IPT68_22735.
(2) (S)-Methylmalonyl-CoA => (R)-Methylmalonyl-CoA. (R)-Methylmalonyl-CoA <=> (S)-Methylmalonyl-CoA (R02765, EC 5.1.99.1). Catalysed by methylmalonyl-CoA/ethylmalonyl-CoA epimerase: mce (IPT68_25585).
(3) (R)-Methylmalonyl-CoA <=> Succinyl-CoA (R00833, EC 5.4.99.2). Catalysed by methylmalonyl-CoA mutase: scpA (IPT68_28420), IPT68_28425; methylmalonyl-CoA mutase, N-terminal domain: IPT68_22415.

## Glyoxylate cycle (module M00012, partly present)
(1) Acetyl-CoA + Oxaloacetate <=> Citrate. Citrate + CoA <=> Acetyl-CoA + H2O + Oxaloacetate (R00351, EC 2.3.3.1). Catalysed by citrate synthase: IPT68_27645, IPT68_27650, IPT68_13325, IPT68_16195.
(2) Citrate <=> cis-Aconitate. Citrate <=> cis-Aconitate + H2O (R01325, EC 4.2.1.3). Catalysed by aconitate hydratase: acnA (IPT68_28175).
(3) cis-Aconitate <=> Isocitrate. Isocitrate <=> cis-Aconitate + H2O (R01900, EC 4.2.1.3). Catalysed by aconitate hydratase: acnA.
(4) Isocitrate => Glyoxylate. Reaction R00479. No gene is listed for this step.
(5) Acetyl-CoA + Glyoxylate <=> (S)-Malate. (S)-Malate + CoA <=> Acetyl-CoA + H2O + Glyoxylate (R00472, EC 2.3.3.9). Catalysed by malate synthase: IPT68_29775.
(6) (S)-Malate <=> Oxaloacetate. (S)-Malate + NAD+ <=> Oxaloacetate + NADH + H+ (R00342, EC 1.1.1.37). Catalysed by malate dehydrogenase: IPT68_22085.

## Further reactions
  Acetyl-CoA => Acetoacetyl-CoA. 2 Acetyl-CoA <=> CoA + Acetoacetyl-CoA (R00238, EC 2.3.1.9). Catalysed by acetyl-CoA C-acetyltransferase: IPT68_25590, IPT68_31555, IPT68_14945.
  (2S)-Ethylmalonyl-CoA <=> (2R)-Ethylmalonyl-CoA (R09979, EC 5.1.99.1). Catalysed by methylmalonyl-CoA/ethylmalonyl-CoA epimerase: mce.
  (2R)-Ethylmalonyl-CoA <=> (2S)-Methylsuccinyl-CoA (R09292, EC 5.4.99.63). Catalysed by ethylmalonyl-CoA mutase: IPT68_30320.
  2-Phosphoglycolate => Glycolate. 2-Phosphoglycolate + H2O <=> Glycolate + Orthophosphate (R01334, EC 3.1.3.18). Catalysed by phosphoglycolate phosphatase: IPT68_16400.
  Glycolate + Oxygen <=> Glyoxylate + Hydrogen peroxide (R00475, EC 1.1.3.15). Catalysed by glycolate dehydrogenase FAD-linked subunit: IPT68_14180.
  Hydrogen peroxide => Oxygen. 2 Hydrogen peroxide <=> Oxygen + 2 H2O (R00009, EC 1.11.1.6). Catalysed by catalase: IPT68_24005, IPT68_02290.
  Glycine => L-Serine. 5,10-Methylenetetrahydrofolate + Glycine + H2O <=> Tetrahydrofolate + L-Serine (R00945, EC 2.1.2.1). Catalysed by glycine hydroxymethyltransferase: IPT68_25435, IPT68_25940, IPT68_22145.
  Glycine => Ammonia. Glycine + Tetrahydrofolate + NAD+ <=> 5,10-Methylenetetrahydrofolate + Ammonia + CO2 + NADH + H+ (R01221, EC 1.4.1.27). Catalysed by glycine cleavage system P protein (glycine dehydrogenase): gcvP (IPT68_05945); dihydrolipoyl dehydrogenase: lpdA (IPT68_30195), lpdA (IPT68_10270); glycine cleavage system T protein (aminomethyltransferase): gcvT (IPT68_25950); glycine cleavage system H protein: gcvH (IPT68_25945).
  Glyoxylate => 2-Hydroxy-3-oxopropanoate. 2 Glyoxylate <=> 2-Hydroxy-3-oxopropanoate + CO2 (R00013, EC 4.1.1.47). Catalysed by tartronate-semialdehyde synthase: gcl (IPT68_29555).
  Formate <=> CO2. Formate + NAD+ <=> H+ + CO2 + NADH (R00519, EC 1.17.1.9). Catalysed by formate dehydrogenase major subunit: fdhF (IPT68_01300), IPT68_03970, IPT68_03965; formate dehydrogenase iron-sulfur subunit: IPT68_01295, IPT68_03955; formate dehydrogenase subunit gamma: IPT68_07570, IPT68_32270.
  Formyl-CoA => Oxalyl-CoA + Formate. Formyl-CoA + Oxalate <=> Formate + Oxalyl-CoA (R07290, EC 2.8.3.16). Catalysed by formyl-CoA transferase: frc (IPT68_30850).
  2-Oxoglutarate + Glyoxylate => 2-Hydroxy-3-oxoadipate. 2-Hydroxy-3-oxoadipate + CO2 <=> 2-Oxoglutarate + Glyoxylate (R00474, EC 2.2.1.5). Catalysed by multifunctional 2-oxoglutarate metabolism enzyme: IPT68_24365.
  Glycolate => Glyoxylate. Glycolate + Acceptor <=> Glyoxylate + Reduced acceptor (R00476, EC 1.1.99.14). Catalysed by glycolate dehydrogenase FAD-linked subunit: IPT68_14180.
  L-Glutamate => L-Glutamine. ATP + L-Glutamate + Ammonia <=> ADP + Orthophosphate + L-Glutamine (R00253, EC 6.3.1.2). Catalysed by glutamine synthetase: IPT68_31915, IPT68_07130, glnA (IPT68_10415), IPT68_10470, IPT68_10620.
  Hydroxypyruvate <=> 2-Hydroxy-3-oxopropanoate (R01394, EC 5.3.1.22). Catalysed by hydroxypyruvate isomerase: IPT68_29575.
  D-Glycerate <=> 2-Hydroxy-3-oxopropanoate. D-Glycerate + NAD+ <=> 2-Hydroxy-3-oxopropanoate + NADH + H+ (R01745, EC 1.1.1.60). Catalysed by 2-hydroxy-3-oxopropionate reductase: IPT68_29570.
  D-Glycerate <=> 2-Hydroxy-3-oxopropanoate. D-Glycerate + NADP+ <=> 2-Hydroxy-3-oxopropanoate + NADPH + H+ (R01747, EC 1.1.1.60). Catalysed by 2-hydroxy-3-oxopropionate reductase: IPT68_29570.
  D-Glycerate => 2-Phospho-D-glycerate. D-Glycerate + ATP <=> 2-Phospho-D-glycerate + ADP (R08572, EC 2.7.1.165). Catalysed by glycerate 2-kinase: IPT68_30285.
  Acetate => Acetyl-CoA. ATP + Acetate + CoA <=> AMP + Diphosphate + Acetyl-CoA (R00235, EC 6.2.1.1). Catalysed by acetyl-CoA synthetase: acsA (IPT68_01410), acs (IPT68_19935).
  4-Hydroxy-2-oxoglutarate <=> Pyruvate + Glyoxylate (R00470, EC 4.1.3.42). Catalysed by 2-dehydro-3-deoxyphosphogluconate aldolase / (4S)-4-hydroxy-2-oxoglutarate aldolase: eda (IPT68_11020).
  N-Formylderivatives => Formate. 10-Formyltetrahydrofolate + H2O <=> Formate + Tetrahydrofolate (R00944, EC 3.5.1.10). Catalysed by formyltetrahydrofolate deformylase: purU (IPT68_16140).

## Compounds on the reference map, across all species
Oxygen; CO2; Ammonia; Pyruvate; Acetyl-CoA; L-Glutamate; 2-Oxoglutarate; Hydrogen peroxide; Acetate; Oxaloacetate; Glycine; Succinate; Glyoxylate; Formate; L-Glutamine; L-Serine; Succinyl-CoA; Propanoyl-CoA; Glycerone phosphate; Butanoyl-CoA; (S)-Malate; Citrate; Glycolate; Hydroxypyruvate; 3-Phospho-D-glycerate; Oxalate; D-Glycerate; Glycolaldehyde; Isocitrate; Oxalyl-CoA; Acetoacetyl-CoA; cis-Aconitate; meso-Tartaric acid; 2-Phospho-D-glycerate; (S)-Methylmalonyl-CoA; Formyl-CoA; Crotonoyl-CoA; Pentanoyl-CoA; (R,R)-Tartaric acid; Dihydroxyfumarate; 2-Phosphoglycolate; 4-Hydroxy-2-oxoglutarate; 2-Hydroxy-3-oxopropanoate; D-Ribulose 1,5-bisphosphate; (R)-Methylmalonyl-CoA; Ethylene glycol; Mesaconate; 3-Ethylmalate; 3-Oxalomalate; 3-Propylmalate; Formyl phosphate; 2-Hydroxy-3-oxoadipate; 2-Hydroxy-3-oxosuccinate; trans-2,3-Epoxysuccinate; (R)-3-Hydroxybutanoyl-CoA; L-threo-3-Methylaspartate; L-Malyl-CoA; L-erythro-3-Methylmalyl-CoA; 2-Methylfumaryl-CoA; N-Formylderivatives; (2S)-Ethylmalonyl-CoA; (2S)-Methylsuccinyl-CoA; (2R)-Ethylmalonyl-CoA; D-Ribulose 1-phosphate

## Modules complete in this genome
  Propanoyl-CoA metabolism, propanoyl-CoA => succinyl-CoA (M00741)
  Glycine cleavage system (M00621)

## Related pathways
  Glycolysis / Gluconeogenesis; Citrate cycle (TCA cycle); Pentose phosphate pathway; Ascorbate and aldarate metabolism; Fatty acid degradation; Purine metabolism; Alanine, aspartate and glutamate metabolism; Glycine, serine and threonine metabolism; Pyruvate metabolism; Carbon fixation by Calvin cycle; Vitamin B6 metabolism; Nitrogen metabolism
